flavonoid biosynthesis in Chordaria linearis
Subsystem of 16bestgem Chordaria linearis, a genome-scale metabolic model of Chordaria linearis. It holds 3 reactions and 6 genes.

1. 4-Coumarate:CoA ligase (AMP-forming)
   4-coumarate + CoA + ATP -> (E)-4-coumaroyl-CoA + AMP + diphosphate  (cytosol)
   Genes: C_linearis_contig1_106_1

2. rxn01178
   (E)-4-coumaroyl-CoA + 3 H+ + 3 malonyl-CoA -> naringenin chalcone + 3 CO2 + 4 CoA  (cytosol)
   Genes: (C_linearis_contig29_7309_1) or (C_linearis_contig7_14564_1) or (C_linearis_contig7_14564_1 and C_linearis_contig29_7309_1)

3. Naringenin chalcone isomerase
   naringenin chalcone -> (2S)-naringenin  (cytosol)
   Genes: (C_linearis_contig49_11434_1) or (C_linearis_contig91_16848_1) or (C_linearis_contig8_15675_1)